N(7)-methylguanine-tRNA biosynthesis in Pseudarthrobacter siccitolerans

Class: tRNA modification. Proteins placed by automatic annotation (unreviewed entries).

Member: tRNA (guanine(46)-N(7))-methyltransferase (EC 2.1.1.33). Genes: trmB (ARTSIC4J27_186, A0A024GXA5)
  guanosine(46) in tRNA + S-adenosyl-L-methionine = N(7)-methylguanosine(46) in tRNA + S-adenosyl-L-homocysteine [RHEA:42708]
